Organism: Carpinus fangiana
Source: MapMan bin assignment (PLAZA 5.0)

Genes assigned to this bin (1):
- Cfa004299

MapMan bin: Chromatin organisation > DNA methylation > RNA-independent DNA methylation > chromatin remodeling factor (DDM1)
Identifier: 12.5.2.1
Parent bin: Chromatin organisation > DNA methylation > RNA-independent DNA methylation
